Organism: Panicum hallii
Source: PhalliiCyc enzyme list, placed on PMN pathways by enzyme name (computationally predicted pathway/genome database)

Reactions in order:
1. H+ + 2 pyruvate => (S)-2-acetolactate + CO2 (EC 2.2.1.6)
   enzyme: acetolactate synthase, encoded by Pahal.1G242700, Pahal.1G300600, Pahal.8G064900
2. (S)-2-acetolactate + NADPH + H+ => (2R)-2,3-dihydroxy-3-methylbutanoate + NADP+ (EC 1.1.1.86)
   enzyme: (2R)-2,3-dihydroxy-3-methylbutanoate:NADP+ oxidoreductase (isomerizing), encoded by Pahal.5G224200, Pahal.3G172700
3. (2R)-2,3-dihydroxy-3-methylbutanoate => 3-methyl-2-oxobutanoate + H2O (EC 4.2.1.9)
   enzyme: 2,3-dihydroxy-isovalerate dehydratase, encoded by Pahal.6G304000
4. L-glutamate + 3-methyl-2-oxobutanoate <=> L-valine + 2-oxoglutarate (EC 2.6.1.42)
   no enzyme is linked to this step in the database
5. acetyl-CoA + 3-methyl-2-oxobutanoate + H2O => (2S)-2-isopropylmalate + coenzyme A + H+ (EC 2.3.3.13)
   enzyme: 2-isopropylmalate synthase, encoded by Pahal.8G025900, Pahal.3G022400
6. (2S)-2-isopropylmalate <=> 2-isopropylmaleate + H2O (EC 4.2.1.33)
   enzyme: (2S)-2-isopropylmalate hydro-lyase (2-isopropylmaleate-forming), encoded by Pahal.1G332400, Pahal.1G020700
7. 2-isopropylmaleate + H2O <=> (2R,3S)-3-isopropylmalate (EC 4.2.1.33)
   no enzyme is linked to this step in the database
8. (2R,3S)-3-isopropylmalate + NAD+ => (2S)-2-isopropyl-3-oxosuccinate + NADH + H+ (EC 1.1.1.85)
   enzyme: 3-isopropylmalate dehydrogenase, encoded by Pahal.7G345900
9. H+ + (2S)-2-isopropyl-3-oxosuccinate => 4-methyl-2-oxopentanoate + CO2 (spontaneous)
10. L-glutamate + 4-methyl-2-oxopentanoate <=> L-leucine + 2-oxoglutarate (EC 2.6.1.6, 2.6.1.42)
   enzyme: leucine transaminase, encoded by Pahal.9G394500, Pahal.9G639700, Pahal.9G458500, Pahal.9G544800, Pahal.7G250800
11. L-threonine => (Z)-2-aminobutenoate + H2O
   enzyme: threonine deaminase, encoded by Pahal.9G115800
12. (Z)-2-aminobutenoate => 2-iminobutanoate (spontaneous)
13. 2-iminobutanoate + H2O => 2-oxobutanoate + ammonium (EC 3.5.99.10; spontaneous)
   follows step 11
14. H+ + pyruvate + 2-oxobutanoate => (S)-2-aceto-2-hydroxybutanoate + CO2 (EC 2.2.1.6)
   no enzyme is linked to this step in the database
   follows step 11
15. H+ + (S)-2-aceto-2-hydroxybutanoate + NADPH => (R)-2,3-dihydroxy-3-methylpentanoate + NADP+ (EC 1.1.1.86)
   no enzyme is linked to this step in the database
16. (R)-2,3-dihydroxy-3-methylpentanoate => (3S)-3-methyl-2-oxopentanoate + H2O (EC 4.2.1.9)
   no enzyme is linked to this step in the database
17. L-glutamate + (3S)-3-methyl-2-oxopentanoate => L-isoleucine + 2-oxoglutarate (EC 2.6.1.42)
   no enzyme is linked to this step in the database

Genes (17): Pahal.1G242700, Pahal.1G300600, Pahal.8G064900, Pahal.5G224200, Pahal.3G172700, Pahal.6G304000, Pahal.8G025900, Pahal.3G022400, Pahal.1G332400, Pahal.1G020700, Pahal.7G345900, Pahal.9G394500, Pahal.9G639700, Pahal.9G458500, Pahal.9G544800, Pahal.7G250800, Pahal.9G115800

Pathway name: superpathway of branched chain amino acid biosynthesis

Identifier: BRANCHED-CHAIN-AA-SYN-PWY
Synonyms: superpathway of L-leucine, L-valine, and L-isoleucine biosynthesis
Pathway class: Proteinogenic Amino Acid Biosynthesis
Sub-pathways: L-valine biosynthesis; L-isoleucine biosynthesis I (from threonine); L-leucine biosynthesis
Linked pathways: L-threonine -> L-threonine biosynthesis
Evidence in the reference record: computational
